Multi-process regulation > TOR (Target Of Rapamycin) signalling > TORC complex > phosphatidylinositol kinase component TOR
Cucumis sativus, MapMan bin assignment (MapMan store resource 536)

Identifier: 27.10.1.1
Parent bin: Multi-process regulation > TOR (Target Of Rapamycin) signalling > TORC complex

Genes assigned to this bin (1):
- csav3_7g007670
